Organism: Desulforamulus ruminis DSM 2154. Proteins placed by automatic annotation (unreviewed entries).

Sub-pathway: alpha-ribazole from 5,6-dimethylbenzimidazole
Step 1 of 2: nicotinate-nucleotide--dimethylbenzimidazole phosphoribosyltransferase (EC 2.4.2.21). Genes: cobT (Desru_0890, F6DJV2)
  5,6-dimethylbenzimidazole + nicotinate beta-D-ribonucleotide = alpha-ribazole 5'-phosphate + nicotinate + H(+) [RHEA:11196]

Pathway: alpha-ribazole biosynthesis (nucleoside biosynthesis) in Desulforamulus ruminis DSM 2154.
